A KEGG organism pathway
Organism: Rhodoferax mekongensis (Prokaryotes > Bacteria > Betaproteobacteria > Rhodoferax)
Projected from a reference pathway through KEGG orthologs, so not all of it need apply to this organism.

[Reaction sequence 1]
Step 1: UDP-glucose => UDP-glucuronate. UDP-glucose + H2O + 2 NAD+ <=> UDP-glucuronate + 2 NADH + 2 H+ (R00286, EC 1.1.1.22). Catalysed by UDPglucose 6-dehydrogenase: RAN89_07400, RAN89_12475.
Step 2: UDP-glucuronate <=> UDP-D-galacturonate (R01385, EC 5.1.3.6). Catalysed by UDP-glucuronate 4-epimerase: RAN89_05135.

[Further reactions]
  D-Glucuronolactone <=> D-Glucarate. D-Glucuronolactone + NAD+ + 2 H2O <=> D-Glucarate + NADH + H+ (R02957, EC 1.2.1.3). Catalysed by aldehyde dehydrogenase (NAD+): RAN89_11155.
  D-Glucarate <=> 5-Dehydro-4-deoxy-D-glucarate. D-Glucarate <=> 5-Dehydro-4-deoxy-D-glucarate + H2O (R02752, EC 4.2.1.40). Catalysed by glucarate dehydratase: gudD (RAN89_17005).
  2,5-Dioxopentanoate <=> 2-Oxoglutarate. 2,5-Dioxopentanoate + NADP+ + H2O <=> 2-Oxoglutarate + NADPH + H+ (R00264, EC 1.2.1.3). Catalysed by aldehyde dehydrogenase (NAD+): RAN89_11155.
  5-Dehydro-4-deoxy-D-glucarate <=> 2-Hydroxy-3-oxopropanoate + Pyruvate. 5-Dehydro-4-deoxy-D-glucarate <=> Pyruvate + 2-Hydroxy-3-oxopropanoate (R02754, EC 4.1.2.20). Catalysed by 2-dehydro-3-deoxyglucarate aldolase: garL (RAN89_17050).
  2-Hydroxy-3-oxopropanoate + Pyruvate <=> 2-Dehydro-3-deoxy-D-glucarate (R03277, EC 4.1.2.20). Catalysed by 2-dehydro-3-deoxyglucarate aldolase: garL.
  D-Glucarate <=> 2-Dehydro-3-deoxy-D-glucarate. D-Glucarate <=> 2-Dehydro-3-deoxy-D-glucarate + H2O (R08056, EC 4.2.1.40). Catalysed by glucarate dehydratase: gudD.
  2-Dehydro-3-deoxy-L-arabinonate <=> 2,5-Dioxopentanoate. 2-Dehydro-3-deoxy-L-arabinonate <=> 2,5-Dioxopentanoate + H2O (R02278, EC 4.2.1.43). Catalysed by 2-keto-3-deoxy-L-arabinonate dehydratase: RAN89_02985.
  D-Galacturonate => D-Galactaro-1,5-lactone. D-Galacturonate + NAD+ <=> D-Galactaro-1,5-lactone + NADH + H+ (R10841, EC 1.1.1.203). Catalysed by uronate dehydrogenase: RAN89_17015.
  L-Arabinonate <=> 2-Dehydro-3-deoxy-L-arabinonate. L-Arabinonate <=> 2-Dehydro-3-deoxy-L-arabinonate + H2O (R02522, EC 4.2.1.25). Catalysed by L-arabonate dehydrase: RAN89_02955.
  D-Galactarate <=> 5-Dehydro-4-deoxy-D-glucarate. D-Galactarate <=> 5-Dehydro-4-deoxy-D-glucarate + H2O (R05608, EC 4.2.1.42). Catalysed by galactarate dehydratase: garD (RAN89_17045).

Name of this pathway: Ascorbate and aldarate metabolism - Rhodoferax mekongensis
KEGG pathway rmk00053
Class: Metabolism > Carbohydrate metabolism

[Modules complete in this genome]
  UDP-GlcA/GalA biosynthesis, UDP-Glc => UDP-GlcA => UDP-GalA (M00999)
